Biotin biosynthesis in Rhizoclosmatium globosum

Class: Cofactor biosynthesis. Proteins placed by automatic annotation (unreviewed entries).

Other members. Genes: BCR33DRAFT_742166 (A0A1Y2BSG0), BCR33DRAFT_721373 (A0A1Y2BU45), BCR33DRAFT_758494 (A0A1Y2C1G2)
